Glycolysis / Gluconeogenesis - Streptococcus zhangguiae
KEGG pathway szg00010
Organism: Streptococcus zhangguiae (Prokaryotes > Bacteria > Bacilli > Streptococcus)
The steps and any description are KEGG's general ones. This genome's genes are matched to them by orthology.
Only part of this genome's gene assignments is listed here.
Class: Metabolism > Carbohydrate metabolism

Glycolysis is the process of converting glucose into pyruvate and generating small amounts of ATP (energy) and NADH (reducing power). It is a central pathway that produces important precursor metabolites: six-carbon compounds of glucose-6P and fructose-6P and three-carbon compounds of glycerone-P, glyceraldehyde-3P, glycerate-3P, phosphoenolpyruvate, and pyruvate. Acetyl-CoA, another important precursor metabolite, is produced by oxidative decarboxylation of pyruvate. When the enzyme genes of this pathway are examined in completely sequenced genomes, the reaction steps of three-carbon compounds from glycerone-P to pyruvate form a conserved core module, which is found in almost all organisms and which sometimes contains operon structures in bacterial genomes. Gluconeogenesis is a synthesis pathway of glucose from noncarbohydrate precursors. It is essentially a reversal of glycolysis with minor variations of alternative paths.

## Pyruvate oxidation, pyruvate => acetyl-CoA (module M00307, complete in this genome)
1. Pyruvate + Thiamin diphosphate => 2-(alpha-Hydroxyethyl)thiamine diphosphate. Pyruvate + Thiamin diphosphate <=> 2-(alpha-Hydroxyethyl)thiamine diphosphate + CO2 (R00014, EC 1.2.4.1). Catalysed by pyruvate dehydrogenase E1 component subunit alpha: J5M87_08380; pyruvate dehydrogenase E1 component subunit beta: J5M87_08375.
2. 2-(alpha-Hydroxyethyl)thiamine diphosphate + Enzyme N6-(lipoyl)lysine <=> [Dihydrolipoyllysine-residue acetyltransferase] S-acetyldihydrolipoyllysine + Thiamin diphosphate (R03270, EC 1.2.4.1). Catalysed by pyruvate dehydrogenase E1 component subunit alpha: J5M87_08380; pyruvate dehydrogenase E1 component subunit beta: J5M87_08375.
3. [Dihydrolipoyllysine-residue acetyltransferase] S-acetyldihydrolipoyllysine <=> Acetyl-CoA + Enzyme N6-(dihydrolipoyl)lysine. Acetyl-CoA + Enzyme N6-(dihydrolipoyl)lysine <=> CoA + [Dihydrolipoyllysine-residue acetyltransferase] S-acetyldihydrolipoyllysine (R02569, EC 2.3.1.12). Catalysed by pyruvate dehydrogenase E2 component (dihydrolipoyllysine-residue acetyltransferase): J5M87_08370.
- Alternative to steps 1-3: Pyruvate => Acetyl-CoA. Pyruvate + CoA + NAD+ <=> Acetyl-CoA + CO2 + NADH + H+ (R00209, EC 1.2.1.104). Catalysed by pyruvate dehydrogenase E1 component subunit alpha: J5M87_08380; pyruvate dehydrogenase E1 component subunit beta: J5M87_08375; dihydrolipoyl dehydrogenase: lpdA (J5M87_08365); pyruvate dehydrogenase E2 component (dihydrolipoyllysine-residue acetyltransferase): J5M87_08370.
4. Enzyme N6-(dihydrolipoyl)lysine <=> Enzyme N6-(lipoyl)lysine. Enzyme N6-(dihydrolipoyl)lysine + NAD+ <=> Enzyme N6-(lipoyl)lysine + NADH + H+ (R07618, EC 1.8.1.4). Catalysed by dihydrolipoyl dehydrogenase: lpdA.

## Further reactions
- D-Fructose 6-phosphate => D-Fructose 1,6-bisphosphate. ATP + D-Fructose 6-phosphate <=> ADP + D-Fructose 1,6-bisphosphate (R00756, EC 2.7.1.11). Catalysed by 6-phosphofructokinase 1: pfkA (J5M87_05750).
- D-Glyceraldehyde 3-phosphate <=> 3-Phospho-D-glyceroyl phosphate. D-Glyceraldehyde 3-phosphate + Orthophosphate + NAD+ <=> 3-Phospho-D-glyceroyl phosphate + NADH + H+ (R01061, EC 1.2.1.12). Catalysed by glyceraldehyde 3-phosphate dehydrogenase (phosphorylating): gap (J5M87_00815).
- 2-Phospho-D-glycerate <=> Phosphoenolpyruvate. 2-Phospho-D-glycerate <=> Phosphoenolpyruvate + H2O (R00658, EC 4.2.1.11). Catalysed by enolase 1/2/3: eno (J5M87_06150).
- Phosphoenolpyruvate => Pyruvate. ATP + Pyruvate <=> ADP + Phosphoenolpyruvate (R00200, EC 2.7.1.40). Catalysed by pyruvate kinase: pyk (J5M87_05745).
- Ethanol <=> Acetaldehyde. Ethanol + NAD+ <=> Acetaldehyde + NADH + H+ (R00754, EC 1.1.1.1). Catalysed by acetaldehyde dehydrogenase / alcohol dehydrogenase: adhE (J5M87_01140); alcohol dehydrogenase, propanol-preferring: adhP (J5M87_02570).

## Modules complete in this genome
- Glycolysis, core module involving three-carbon compounds (M00002)
- Glycolysis (Embden-Meyerhof pathway), glucose => pyruvate (M00001)
- Pyruvate oxidation, pyruvate => acetyl-CoA (M00307)
